Lipid metabolism > glycerolipid biosynthesis > phosphatidate > plastidial phosphatidate biosynthesis > glycerol-3-phosphate acyltransferase (ATS1)
Petunia axillaris, MapMan bin assignment (PLAZA 5.0)

Identifier: 5.2.1.1.2
Parent bin: Lipid metabolism > glycerolipid biosynthesis > phosphatidate > plastidial phosphatidate biosynthesis

Genes assigned to this bin (1):
- Peaxi162Scf00170g00818
